# Coenzyme metabolism > tetrapyrrol biosynthesis > protoporphyrin IX formation > uroporphyrinogen III decarboxylase

Organism: Quercus lobata
Source: MapMan bin assignment (PLAZA 5.0)

Genes assigned to this bin (2):
- HEME1 (Uroporphyrinogen decarboxylase)
- HEME2 (Uroporphyrinogen decarboxylase)

Identifier: 7.12.4.1
Parent bin: Coenzyme metabolism > tetrapyrrol biosynthesis > protoporphyrin IX formation
